Oxidoreductases: acting on superoxide as acceptor (EC 1.15) in the metabolic network rhea_BORBU of Borreliella burgdorferi (strain ATCC 35210 / DSM 4680 / CIP 102532 / B31) (Borrelia burgdorferi)

- superoxide dismutase: 2 superoxide + 2 H(+) <=> H2O2 + O2 [generic compartment 1]. Genes: BB_0153. EC 1.15.1.1
